Organism: Neobacillus cucumis. Proteins placed by automatic annotation (unreviewed entries).

Sub-pathway: FMN from riboflavin (ATP route)
Step 1 of 1: riboflavin kinase (EC 2.7.1.26); FAD synthase (EC 2.7.7.2). Genes: CVD27_08430 (A0A2N5HM08)
  riboflavin + ATP = FMN + ADP + H(+) [RHEA:14357]
  FMN + ATP + H(+) = FAD + diphosphate [RHEA:17237]

Pathway: FMN biosynthesis (cofactor biosynthesis) in Neobacillus cucumis.
